Organism: Arabidopsis thaliana

Receptors in cell-cell communication lists:
- PMR6 (Probable pectate lyase 13): listed by PlantPhoneDB; from STRING

Ligand: ATPMEPCRB